Aromatic Acid Breakdown in Cupriavidus basilensis 4G11
Subsystem of EMBL GEMs Cupriavidus basilensis 4G11, a genome-scale metabolic model of Cupriavidus basilensis 4G11. It holds 3 reactions and 2 genes.
The model file names no subsystems; reactions are grouped by the subsystem or pathway that their identifiers have in BiGG, VMH, KEGG or MetaCyc, so a group may be only a fragment of its pathway.

reaction | equation | compartment | EC | gene rule | PMID
3HOXPACt2pp: HPA permease | H+ [periplasm] + 3 Hydroxyphenylacetic acid [periplasm] -> H+ [cytosol] + 3 Hydroxyphenylacetic acid [cytosol] | several | - | WP_043352139.1 or WP_082055152.1 | -
3HPAOX: HPA monooxygenase | H+ + NADH + O2 + 3 Hydroxyphenylacetic acid -> H2O + NAD+ + 3-4-Dihydroxyphenylacetate | cytosol | 1.14.14.9 | - | -
PACt1: Phenylacetic acid transport via outer membrane porin | Phenylacetic acid [extracellular space] <-> Phenylacetic acid [periplasm] | several | - | - | -

Genes: WP_043352139.1, WP_082055152.1